Teichoic acid biosynthesis - Staphylococcus gallinarum
KEGG pathway sgai00552
Organism: Staphylococcus gallinarum (Prokaryotes > Bacteria > Bacilli > Staphylococcus)
Genes are placed on KEGG's reference pathway by orthology. The organism may not use every step.
Only part of this genome's gene assignments is listed here.
Class: Metabolism > Glycan biosynthesis and metabolism

[Reactions]
  D-Alanine + (DAG)1 (Glc)2 (GlcNAc)1 (Gro)2 (*)1 (P)2 => (Ala)1 (DAG)1 (Glc)2 (GlcNAc)1 (Gro)2 (*)1 (P)2. ATP + D-Alanine + G13185 <=> AMP + Diphosphate + G13186 (R12812, EC 6.1.1.13). Catalysed by D-alanine--poly(phosphoribitol) ligase subunit 1: dltA (K3U27_02320); D-alanine transfer protein: dltD (K3U27_02335); D-alanine--poly(phosphoribitol) ligase subunit 2: dltC (K3U27_02330).
  D-Alanine + (DAG)1 (Gal)2 (Glc)1 (Gro)2 (*)1 (P)2 => (Ala)1 (DAG)1 (Gal)2 (Glc)1 (Gro)2 (*)1 (P)2. ATP + D-Alanine + G13192 <=> AMP + Diphosphate + G13193 (R12904, EC 6.1.1.13). Catalysed by D-alanine--poly(phosphoribitol) ligase subunit 1: dltA; D-alanine transfer protein: dltD; D-alanine--poly(phosphoribitol) ligase subunit 2: dltC.
  D-Alanine + alpha-Glycosylated WTA => (Ala)1 (Glc)1 (GlcNAc)1 (Gro)2 (ManNAc)1 (*)1 (P)2 (PP-Und)1. ATP + D-Alanine + alpha-Glycosylated WTA <=> AMP + Diphosphate + G13180 (R12863, EC 6.1.1.13). Catalysed by D-alanine--poly(phosphoribitol) ligase subunit 1: dltA; D-alanine transfer protein: dltD; D-alanine--poly(phosphoribitol) ligase subunit 2: dltC.
  CDP-ribitol + Und-PP-GlcNAc-ManNAc-GroP-RboP => PolyRboP-WTA. n CDP-ribitol + Und-PP-GlcNAc-ManNAc-GroP-RboP <=> n CMP + PolyRboP-WTA (R12865, EC 2.7.8.47). Catalysed by CDP-ribitol ribitolphosphotransferase / teichoic acid ribitol-phosphate polymerase: K3U27_08165.
  D-Alanine + beta-Glycosylated WTA => (Ala)1 (Glc)1 (GlcNAc)1 (Gro)1 (ManNAc)1 (Rib-ol)2 (*)1 (P)3 (PP-Und)1. ATP + D-Alanine + beta-Glycosylated WTA <=> AMP + Diphosphate + G13171 (R12867, EC 6.1.1.13). Catalysed by D-alanine--poly(phosphoribitol) ligase subunit 1: dltA; D-alanine transfer protein: dltD; D-alanine--poly(phosphoribitol) ligase subunit 2: dltC.
  (GlcNAc)1 (Gro)2 (ManNAc)1 (P)2 (PP-Und)1 + CDP-ribitol => (GlcNAc)1 (Gro)2 (ManNAc)1 (Rib-ol)1 (*)1 (P)3 (PP-Und)1. n CDP-ribitol + G13172 <=> n CMP + G13173 (R12869, EC 2.7.8.14). Catalysed by CDP-ribitol ribitolphosphotransferase / teichoic acid ribitol-phosphate polymerase: K3U27_08165.
  D-Alanine + alpha-O-GlcNAcylated WTA => (Ala)1 (GlcNAc)2 (Gro)2 (ManNAc)1 (Rib-ol)1 (*)1 (P)3 (PP-Und)1. ATP + D-Alanine + alpha-O-GlcNAcylated WTA <=> AMP + Diphosphate + G13175 (R12871, EC 6.1.1.13). Catalysed by D-alanine--poly(phosphoribitol) ligase subunit 1: dltA; D-alanine transfer protein: dltD; D-alanine--poly(phosphoribitol) ligase subunit 2: dltC.
  D-Alanine + beta-O-GlcNAcylated WTA => (Ala)1 (GlcNAc)2 (Gro)2 (ManNAc)1 (Rib-ol)1 (*)1 (P)3 (PP-Und)1. ATP + D-Alanine + beta-O-GlcNAcylated WTA <=> AMP + Diphosphate + G13177 (R12873, EC 6.1.1.13). Catalysed by D-alanine--poly(phosphoribitol) ligase subunit 1: dltA; D-alanine transfer protein: dltD; D-alanine--poly(phosphoribitol) ligase subunit 2: dltC.
  D-Alanine + (GlcNAc)2 (Gro)2 (ManNAc)1 (Rib-ol)1 (*)1 (P)3 (PP-Und)1 => (Ala)1 (GlcNAc)2 (Gro)2 (ManNAc)1 (Rib-ol)1 (*)1 (P)3 (PP-Und)1. ATP + D-Alanine + G13178 <=> AMP + Diphosphate + G13179 (R12875, EC 6.1.1.13). Catalysed by D-alanine--poly(phosphoribitol) ligase subunit 1: dltA; D-alanine transfer protein: dltD; D-alanine--poly(phosphoribitol) ligase subunit 2: dltC.
  UDP-D-glucose + 1,2-Diacyl-sn-glycerol => beta-Glc-DAG. UDP-D-glucose + 1,2-Diacyl-sn-glycerol <=> UDP + beta-Glc-DAG (R12898, EC 2.4.1.315). Catalysed by processive 1,2-diacylglycerol beta-glucosyltransferase: K3U27_02690.
  UDP-D-glucose + beta-Glc-DAG => Glc2-DAG. UDP-D-glucose + beta-Glc-DAG <=> UDP + Glc2-DAG (R12899, EC 2.4.1.315). Catalysed by processive 1,2-diacylglycerol beta-glucosyltransferase: K3U27_02690.
  Phosphatidylglycerol + Glc2-DAG => GroP-Glc2DAG. Phosphatidylglycerol + Glc2-DAG <=> 1,2-Diacyl-sn-glycerol + GroP-Glc2DAG (R12900, EC 2.7.8.20). Catalysed by lipoteichoic acid synthase: ltaS (K3U27_01280).
  Phosphatidylglycerol + GroP-Glc2DAG => Polyglycerolphosphate lipoteichoic acid. n Phosphatidylglycerol + GroP-Glc2DAG <=> n 1,2-Diacyl-sn-glycerol + Polyglycerolphosphate lipoteichoic acid (R12901). Catalysed by lipoteichoic acid synthase: ltaS.
  Phosphatidylglycerol + GroP-Gal-Glc-DAG => Polyglycerolphosphate lipoteichoic acid. n Phosphatidylglycerol + GroP-Gal-Glc-DAG <=> n 1,2-Diacyl-sn-glycerol + Polyglycerolphosphate lipoteichoic acid (R12813). Catalysed by lipoteichoic acid synthase: ltaS.

[Other genes on the map]
  K3U27_11755: LCP family protein [K01005; EC 2.7.8.-]
